Pyrimidine biosynthesis in Neptunomonas concharum JCM17730

Genome GCF_008630635.1 (Gammaproteobacteria); 10 of 10 orthologous groups present.

- PyrB, Asparta (COG0540; Hte carbamoyltransferase, catalytic subunit): F0U83_RS01465 (WP_138986181.1, 332 aa)
- PyrC, Dihydroorotase (COG0418; EC 3.5.2.3): F0U83_RS10435 (WP_138987595.1, 345 aa)
- AllB, Dihydroorotase (COG0044; EC 3.5.2.3): F0U83_RS00035 (WP_138985921.1, 402 aa), F0U83_RS01460 (WP_138986180.1, 423 aa), F0U83_RS06705 (WP_138988460.1, 444 aa)
- PyrD, Dihydroorotate dehydrogenase (COG0167; EC 1.3.5.2): F0U83_RS00185 (WP_138985949.1, 333 aa), F0U83_RS06160 (WP_138988702.1, 343 aa)
- PyrE, Orotate phosphoribosyltransferase (COG0461; EC 2.4.2.10): F0U83_RS16380 (WP_138988021.1, 213 aa)
- PyrF, Orotidine-5'-phosphate decarboxylase (COG0284; EC 4.1.1.23): F0U83_RS04210 (WP_138988990.1, 235 aa)
- Adk, Adenylate kinase (COG0563; EC 2.7.4.3): F0U83_RS13340 (WP_138986735.1, 217 aa)
- PyrH, Uridylate kinase (COG0528; EC 2.7.4.22): F0U83_RS02770 (WP_138986420.1, 252 aa)
- Ndk, Nucleoside diphosphate kinase (COG0105; EC 2.7.4.6): F0U83_RS13540 (WP_138987772.1, 135 aa)
- PyrG, CTP synthase (UTP-ammonia lyase) (COG0504; EC 6.3.4.2): F0U83_RS02845 (WP_138986435.1, 544 aa)
